# Cell cycle organisation > cell cycle control > cyclin-dependent regulation > cyclin activities > cyclin (CYCL)

Organism: Oryza alta
Source: MapMan bin assignment (PLAZA 5.0)

Genes assigned to this bin (2):
- GWHGAZTO055130
- GWHGAZTO002709

Identifier: 13.1.1.1.8
Parent bin: Cell cycle organisation > cell cycle control > cyclin-dependent regulation > cyclin activities
